Organism: Cryptococcus amylolentus CBS 6039. Proteins placed by automatic annotation (unreviewed entries).

Sub-pathway: dimethylallyl diphosphate from isopentenyl diphosphate
Step 1 of 1: isopentenyl-diphosphate Delta-isomerase (EC 5.3.3.2). Genes: L202_02421 (A0A1E3I0I4)
  isopentenyl diphosphate = dimethylallyl diphosphate [RHEA:23284]

Pathway: dimethylallyl diphosphate biosynthesis (isoprenoid biosynthesis) in Cryptococcus amylolentus CBS 6039.
